# Toluene degradation - Serratia plymuthica AS9
KEGG pathway srr00623
Organism: Serratia plymuthica AS9 (Prokaryotes > Bacteria > Enterobacteria > Serratia)
The steps and any description are KEGG's general ones. This genome's genes are matched to them by orthology.
Class: Metabolism > Xenobiotics biodegradation and metabolism

Reactions:
- 3-Chloro-2-methyldienelactone => 3-Chloro-2-methylmaleylacetate. 3-Chloro-2-methyldienelactone + H2O <=> 3-Chloro-2-methylmaleylacetate (R09220, EC 3.1.1.45). Catalysed by carboxymethylenebutenolidase: SerAS9_0199.
- 2-Chloro-5-methyl-cis-dienelactone => 2-Chloro-5-methylmaleylacetate. 2-Chloro-5-methyl-cis-dienelactone + H2O <=> 2-Chloro-5-methylmaleylacetate (R09222, EC 3.1.1.45). Catalysed by carboxymethylenebutenolidase: SerAS9_0199.
